Lipid IV(A) biosynthesis in Photobacterium damselae subsp. damselae CIP 102761

Class: Glycolipid biosynthesis. Proteins placed by automatic annotation (unreviewed entries).

Sub-pathway: lipid IV(A) from (3R)-3-hydroxytetradecanoyl-[acyl-carrier-protein] and UDP-N-acetyl-alpha-D-glucosamine
Step 1 of 6: acyl-[acyl-carrier-protein]--UDP-N-acetylglucosamine O-acyltransferase (EC 2.3.1.129). Genes: lpxA (VDA_001370, D0YW88)
  a (3R)-hydroxyacyl-[ACP] + UDP-N-acetyl-alpha-D-glucosamine = a UDP-3-O-[(3R)-3-hydroxyacyl]-N-acetyl-alpha-D-glucosamine + holo-[ACP] [RHEA:67812]
Step 2 of 6: UDP-3-O-acyl-N-acetylglucosamine deacetylase (EC 3.5.1.108). Genes: lpxC (VDA_001181, D0YWA3)
  a UDP-3-O-[(3R)-3-hydroxyacyl]-N-acetyl-alpha-D-glucosamine + H2O = a UDP-3-O-[(3R)-3-hydroxyacyl]-alpha-D-glucosamine + acetate [RHEA:67816]
Step 4 of 6: UDP-2,3-diacylglucosamine diphosphatase (EC 3.6.1.54). Genes: lpxH (VDA_002463, D0YYV0)
  UDP-2-N,3-O-bis[(3R)-3-hydroxytetradecanoyl]-alpha-D-glucosamine + H2O = 2-N,3-O-bis[(3R)-3-hydroxytetradecanoyl]-alpha-D-glucosaminyl 1-phosphate + UMP + 2 H(+) [RHEA:25213]
Step 6 of 6: tetraacyldisaccharide 4'-kinase (EC 2.7.1.130). Genes: lpxK (VDA_001868, D0Z219)
  a lipid A disaccharide + ATP = a lipid IVA + ADP + H(+) [RHEA:67840]
